EMBL GEMs Algoriella xinjiangensis XJ109: Murein Recycling
Organism: Algoriella xinjiangensis XJ109
8 reactions and 8 genes.
The model file names no subsystems; reactions are grouped by the subsystem or pathway that their identifiers have in BiGG, VMH, KEGG or MetaCyc, so a group may be only a fragment of its pathway.

reaction | equation | compartment | EC | gene rule | PMID
L-alanyl-gamma-L-glutamate peptidase | L-alanine-L-glutamate + H2O => L-Alanine + L-Glutamate | cytosol | 3.4.13.18 | WP_092909240.1 | -
Murein L,D-endopeptidase (murein5px3p) (periplasm) | H2O + Two disacharide linked murein units, pentapeptide corsslinked tripeptide (A2pm->A2pm) (middle of chain) => Two linked disacharide pentapeptide and tripeptide murein units (uncrosslinked, middle of chain) | periplasm | - | WP_092906204.1 or WP_092906956.1 or WP_092907330.1 or WP_092908269.1 or WP_092908981.1 | -
Murein lytic transglycosylase (murein4p3p) (periplasm) | Two linked disacharide tetrapeptide and tripeptide murein units (uncrosslinked, middle of chain) => N-Acetyl-D-glucosamine(anhydrous)N-Acetylmuramyl-tripeptide + N-Acetyl-D-glucosamine(anhydrous)N-Acetylmuramyl-tetrapeptide | periplasm | - | - | -
N-Acetyl-D-glucosamine(anhydrous)N-Acetylmuramyl-tripeptide amidase (periplasm) | N-Acetyl-D-glucosamine(anhydrous)N-Acetylmuramyl-tripeptide + H2O => L-alanine-D-glutamate-meso-2,6-diaminoheptanedioate + N-Acetyl-D-glucosamine(anhydrous)N-Acetylmuramic acid | periplasm | - | WP_092906239.1 | -
N-Acetyl-D-glucosamine(anhydrous)N-Acetylmuramyl-tetrapeptide amidase (periplasm) | N-Acetyl-D-glucosamine(anhydrous)N-Acetylmuramyl-tetrapeptide + H2O => L-alanine-D-glutamate-meso-2,6-diaminoheptanedioate-D-alanine + N-Acetyl-D-glucosamine(anhydrous)N-Acetylmuramic acid | periplasm | - | WP_092906239.1 | -
Tetrapeptide (LalaDgluMdapDala) transport via ABC system (periplasm) | ATP [cytosol] + H2O [cytosol] + L-alanine-D-glutamate-meso-2,6-diaminoheptanedioate-D-alanine [periplasm] => L-alanine-D-glutamate-meso-2,6-diaminoheptanedioate-D-alanine [cytosol] + ADP [cytosol] + H+ [cytosol] + Phosphate [cytosol] | several | - | - | -
Tetrapeptide L,D-carboxypeptidase | L-alanine-D-glutamate-meso-2,6-diaminoheptanedioate-D-alanine + H2O => L-alanine-D-glutamate-meso-2,6-diaminoheptanedioate + D-Alanine | cytosol | - | WP_092910281.1 | -
UDP-N-acetylmuramate:L-alanyl-gamma-D-glutamyl-meso-diaminopimelate ligase | L-alanine-D-glutamate-meso-2,6-diaminoheptanedioate + ATP + UDP-N-acetylmuramate => ADP + H+ + Phosphate + UDP-N-acetylmuramoyl-L-alanyl-D-gamma-glutamyl-meso-2,6-diaminopimelate | cytosol | - | - | -

Genes: WP_092910281.1, WP_092906239.1, WP_092909240.1, WP_092906204.1, WP_092906956.1, WP_092907330.1, WP_092908269.1, WP_092908981.1